Organism: Octadecabacter antarcticus 307. Proteins placed by automatic annotation (unreviewed entries).

Member: 3-deoxy-8-phosphooctulonate synthase (EC 2.5.1.55). Genes: kdsA (OAN307_c08080, M9R875)
  D-arabinose 5-phosphate + phosphoenolpyruvate + H2O = 3-deoxy-alpha-D-manno-2-octulosonate-8-phosphate + phosphate [RHEA:14053]

Pathway: lipopolysaccharide biosynthesis (bacterial outer membrane biogenesis) in Octadecabacter antarcticus 307.
